Organism: Mus musculus
Source: Rat Genome Database disease ontology annotations
Evidence codes: ISO sequence orthology

Genes annotated directly (4):
- Atrx (ATRX, chromatin remodeler): disease progression, ISO PMID:24148618
- Cdk4 (cyclin dependent kinase 4): ISO PMID:22761470
- Daxx (Fas death domain-associated protein): disease progression, ISO PMID:21252315
- Pcsk1 (proprotein convertase subtilisin/kexin type 1): ISO PMID:7925129

Further genes annotated to more specific terms (16):
Arid1a, Brca2, Btc, Cdk6, Cux1, Ifna1, Igf1r, Men1, Met, Mgmt, Mtor, Palb2, Pgf, Slc2a2, Sst, Sstr4

Disease: islet cell tumor
A pancreatic cancer that is located in the pancreatic islet cells.
Identifier: DOID:1799
Synonyms: endocrine pancreas cancer; islet cell neoplasm; islet cell tumour; islet of Langerhans tumor; malignant pancreatic endocrine tumor; malignant pancreatic endocrine tumour
Parent terms: is a neuroendocrine tumor; is a pancreatic cancer; is a Pancreatic Neoplasms
Child terms with annotated genes: pancreatic endocrine carcinoma (16); non-functioning pancreatic endocrine tumor (3)
